Pathway: Protein export - Streptococcus ilei I-P16
KEGG pathway sip03060
Organism: Streptococcus ilei I-P16 (Prokaryotes > Bacteria > Bacilli > Streptococcus)
Derived from the reference map by orthology, which does not show that the pathway is active here.
Class: Genetic Information Processing > Folding, sorting and degradation

The protein export is the active transport of proteins from the cytoplasm to the exterior of the cell, or to the periplasmic compartment in Gram-negative bacteria. The sec dependent pathway is the general protein export system that transports newly synthesized proteins into or across the cell membrane. The translocation channel is formed from a conserved trimeric membrane protein complex, called the Sec61/SecY complex. The twin-arginine translocation (Tat) pathway is another protein transport system that transports folded proteins in bacteria, archaea, and chloroplasts. Many Tat systems comprise three functionally different membrane proteins, TatA, TatB, and TatC, but TatA and TatE seem to have overlapping functions, with TatA having by far the more important role.

Genes:
N597_08260: preprotein translocase subunit SecY [K03076]
N597_09920: preprotein translocase subunit SecY [K03076]
secE (N597_08600): preprotein translocase subunit SecE [K03073]
N597_06425: preprotein translocase subunit SecG [K03075]
N597_00770: preprotein translocase subunit YajC [K03210]
N597_08195: membrane protein [K03217]
N597_06885: membrane protein [K03217]
N597_07250: preprotein translocase subunit SecA [K03070; EC 7.4.2.8]
N597_08240: preprotein translocase subunit SecA [K03070; EC 7.4.2.8]
N597_04180: signal recognition particle protein Srp54 [K03106; EC 3.6.5.4]
N597_06270: cell division protein FtsY [K03110]
N597_04375: preprotein translocase subunit TatA [K03116]
N597_04380: preprotein translocase subunit TatC [K03118]
N597_03010: signal peptidase [K03100; EC 3.4.21.89]
N597_07895: signal peptidase [K03100; EC 3.4.21.89]
N597_03525: lipoprotein signal peptidase [K03101; EC 3.4.23.36]
